Gut microbiome atlas model msp_0980: alpha-Linolenic acid metabolism
Organism: unclassified Prevotella (metagenomic species pangenome msp_0980)
3 reactions.
The model file names no subsystems; reactions are grouped by the subsystem or pathway that their identifiers have in BiGG, VMH, KEGG or MetaCyc, so a group may be only a fragment of its pathway.

- H2O + trans-2-Enoyl-OPC8-CoA → 3-Hydroxy-OPC8-CoA in the cytosol. rxn07679 (EC 4.2.1.17, 4.2.1.74), no gene assigned.
- H2O + trans-2-Enoyl-OPC6-CoA → 3-Hydroxy-OPC6-CoA in the cytosol. rxn07683 (EC 4.2.1.17, 4.2.1.74), no gene assigned.
- H2O + trans-2-Enoyl-OPC4-CoA → 3-Hydroxy-OPC4-CoA in the cytosol. rxn07687 (EC 4.2.1.17, 4.2.1.74), no gene assigned.